EMBL GEMs Streptomyces griseoaurantiacus M045: Oxidative Phosphorylation
Organism: Streptomyces griseoaurantiacus M045
17 reactions and 34 genes.
The model file names no subsystems; reactions are grouped by the subsystem or pathway that their identifiers have in BiGG, VMH, KEGG or MetaCyc, so a group may be only a fragment of its pathway.

- Ubiquinone-8 [cytosol] + D-Glucose [periplasm] + H2O [periplasm] -> Ubiquinol-8 [cytosol] + D-Gluconate [periplasm] + H+ [periplasm]. Glucose dehydrogenase (ubiquinone-8 as acceptor) (periplasm), encoded by WP_006139662.1.
- L-Lactate + Ubiquinone-8 -> Pyruvate + Ubiquinol-8 in the cytosol. L-Lactate dehydrogenase (ubiquinone) (EC 1.1.2.3), encoded by WP_006139240.1 or (WP_006139324.1 and WP_006139325.1 and WP_006139326.1).
- H2O + Pyruvate + Ubiquinone-8 -> Acetate + CO2 + Ubiquinol-8 in the cytosol. Pyruvate oxidase, encoded by OHB09_RS26405 [WP_006143321_1].
- H+ + NADPH + Ubiquinone-8 -> NADP+ + Ubiquinol-8 in the cytosol. NADPH Quinone Reductase (Ubiquinone-8), encoded by WP_006137438.1 or WP_006137928.1 or WP_006140566.1.
- 2-Demethylmenaquinone 8 + H+ + NADPH -> 2-Demethylmenaquinol 8 + NADP+ in the cytosol. NADPH Quinone Reductase (2-Demethylmenaquinone-8), encoded by WP_006140566.1.
- NAD+ + NADPH -> NADH + NADP+ in the cytosol. NAD transhydrogenase (EC 1.6.1.3), encoded by sthA [WP_006140440_1].
- 2 H+ [cytosol] + Nitrate [cytosol] + Ubiquinol-8 [cytosol] -> H2O [cytosol] + Nitrite [cytosol] + Ubiquinone-8 [cytosol] + 2 H+ [extracellular space]. Nitrate reductase (Ubiquinol-8), encoded by WP_006144375.1 and WP_006144387.1 and WP_006144389.1 and narI [WP_006144391_1].
- 5 H+ + 3 NADH + Nitrite -> 2 H2O + 3 NAD+ + Ammonium in the cytosol. Nitrite Reductase (NADH) (EC 1.7.1.4), encoded by WP_006137535.1 and nirD [WP_006137536_1] and WP_006142875.1.
- H+ + NADPH + Ubiquinone -> NADP+ + Ubiquinol in the cytosol. QRr, encoded by WP_006138550.1.
- H+ + NADPH + Oxidized thioredoxin -> NADP+ + Reduced thioredoxin in the cytosol. Thioredoxin reductase (NADPH) (EC 1.8.1.9), encoded by WP_006137848.1 or WP_006141217.1 or trxB [WP_006141305_1] or WP_040895298.1.
- 2 H+ [cytosol] + 2 Ferricytochrome c [cytosol] + Ubiquinol [cytosol] -> 2 H+ [extracellular space] + 2 Ferrocytochrome c C42H53FeN8O6S2 [cytosol] + Ubiquinone [cytosol]. CYO1a, encoded by qcrB [WP_006143652_1] and qcrA [WP_006143653_1] and qcrC [WP_006143654_1].
- 0.5 O2 + 2 Ferrocytochrome c C42H53FeN8O6S2 -> H2O + 2 Ferricytochrome c in the cytosol. CYO1b, encoded by ctaD [WP_006143659_1] and ctaC [WP_006143660_1] and ctaE [WP_040896884_1] and WP_086011016.1.
- 2 H+ [cytosol] + Menaquinol 8 [cytosol] + 0.5 O2 [cytosol] -> H2O [cytosol] + Menaquinone 8 [cytosol] + 2 H+ [periplasm]. Cytochrome oxidase bd (menaquinol-8: 2 protons) (periplasm), encoded by WP_006139735.1 and OHB09_RS16230 [WP_006141348_1] and cydB [WP_006141349_1] and cydD [WP_006141350_1].
- L-Lactate + Menaquinone 8 -> Menaquinol 8 + Pyruvate in the cytosol. L-Lactate dehydrogenase (menaquinone) (EC 1.1.2.3), encoded by WP_006139240.1 or (WP_006139324.1 and WP_006139325.1 and WP_006139326.1).
- 2 H+ [cytosol] + Menaquinol 8 [cytosol] + Nitrate [cytosol] -> H2O [cytosol] + Menaquinone 8 [cytosol] + Nitrite [cytosol] + 2 H+ [extracellular space]. Nitrate reductase (Menaquinol-8), encoded by WP_006144375.1 and WP_006144387.1 and WP_006144389.1 and narI [WP_006144391_1].
- H+ + Menaquinone 8 + NADH -> Menaquinol 8 + NAD+ in the cytosol. NADH dehydrogenase (menaquinone-8 & 0 protons), encoded by wrbA [WP_006137008_1].
- H+ + Menaquinone 8 + NADPH -> Menaquinol 8 + NADP+ in the cytosol. NADPH Quinone Reductase (Menaquinone-8), encoded by wrbA [WP_006137008_1] or WP_006140566.1.

Genes: qcrB, qcrA, qcrC, ctaD, ctaC, ctaE, WP_086011016.1, WP_006139735.1, OHB09_RS16230, cydB, cydD, WP_006139662.1, WP_006139240.1, WP_006139324.1, WP_006139325.1, WP_006139326.1, wrbA, WP_006137438.1, WP_006137928.1, WP_006140566.1, sthA, WP_006144375.1, WP_006144387.1, WP_006144389.1, narI, WP_006137535.1, nirD, WP_006142875.1, OHB09_RS26405, WP_006138550.1, WP_006137848.1, WP_006141217.1, trxB, WP_040895298.1